Trehalose Biosynthesis I (SMP0496776, PW521716)

Organism: Haemophilus haemolyticus M19501
Category: Metabolite Pathway / Metabolic
Propagated by homology from SMP0002100

Description
Trehalose is a disaccharide made of two glucose molecules that can be used as a store of energy, as well as water retention and protection from freezing at low temperatures. In this pathway, glucose-6-phosphate from the galactose metabolism pathway combines with uridine diphosphate glucose to form alpha,alpha-trehalose 6-phosphate, as well as uridine 5’-diphosphate and a hydrogen ion as byroducts in a reaction catalyzed by alpha,alpha-trehalose-phosphate synthase [UDP-forming]. Following this, alpha,alpha-trehalose 6-phosphate is converted to alpha,alpha-trehalose following the hydrolytic cleavage of its phosphate group by trehalose-phosphate phosphatase. Alpha,alpha-trehalose can then function as energy stores until it is broken down as a part of the trehalose degradation pathway when needed.

Proteins
Isoleucine--tRNA ligase

Genes in the diagram
narQ, ileS

Compounds and other labels in the diagram
Glucose 6-phosphate; Hydrogen Ion; Isoleucine--tRNA ligase; Magnesium; Phosphate; Protein; Trehalose; Uridine 5'-diphosphate; Uridine diphosphate glucose; Water; α,α-trehalose; α,α-Trehalose 6-phosphate